Organism: Priestia megaterium QM B1551. Proteins placed by automatic annotation (unreviewed entries).

Sub-pathway: L-tryptophan from chorismate
Step 1 of 5: anthranilate synthase (EC 4.1.3.27). Genes: trpE (BMQ_4323, D5DRF4)
  chorismate + L-glutamine = anthranilate + pyruvate + L-glutamate + H(+) [RHEA:21732]
Step 5 of 5: tryptophan synthase (EC 4.2.1.20). Genes: trpA (BMQ_4318, D5DRE9), trpB (BMQ_4319, D5DRF0)
  (1S,2R)-1-C-(indol-3-yl)glycerol 3-phosphate + L-serine = D-glyceraldehyde 3-phosphate + L-tryptophan + H2O [RHEA:10532]

Pathway: L-tryptophan biosynthesis (amino-acid biosynthesis) in Priestia megaterium QM B1551.
